Organism: Pisum sativum
Source: MapMan bin assignment (PLAZA 5.0)

Genes assigned to this bin (1):
- Psat4g028280

MapMan bin: Coenzyme metabolism > FMN/FAD biosynthesis > pyrimidine deaminase (PyrD)
Identifier: 7.10.4
Parent bin: Coenzyme metabolism > FMN/FAD biosynthesis
